Organism: Halopseudomonas salegens. Proteins placed by automatic annotation (unreviewed entries).

Sub-pathway: (S)-tetrahydrodipicolinate from L-aspartate
Step 1 of 4: aspartate kinase (EC 2.7.2.4). Genes: SAMN05216210_2225 (A0A1H2GDD8)
  L-aspartate + ATP = 4-phospho-L-aspartate + ADP [RHEA:23776]
Step 2 of 4: aspartate-semialdehyde dehydrogenase (EC 1.2.1.11). Genes: asd (SAMN05216210_1225, A0A1H2F227)
  L-aspartate 4-semialdehyde + phosphate + NADP(+) = 4-phospho-L-aspartate + NADPH + H(+) [RHEA:24284]
Step 3 of 4: 4-hydroxy-tetrahydrodipicolinate synthase (EC 4.3.3.7). Genes: dapA (SAMN05216210_1951, A0A1H2G0S3)
  L-aspartate 4-semialdehyde + pyruvate = (2S,4S)-4-hydroxy-2,3,4,5-tetrahydrodipicolinate + H2O + H(+) [RHEA:34171]
Step 4 of 4: 4-hydroxy-tetrahydrodipicolinate reductase (EC 1.17.1.8). Genes: dapB (SAMN05216210_3487, A0A1H2I1Z5)
  (S)-2,3,4,5-tetrahydrodipicolinate + NAD(+) + H2O = (2S,4S)-4-hydroxy-2,3,4,5-tetrahydrodipicolinate + NADH + H(+) [RHEA:35323]
  (S)-2,3,4,5-tetrahydrodipicolinate + NADP(+) + H2O = (2S,4S)-4-hydroxy-2,3,4,5-tetrahydrodipicolinate + NADPH + H(+) [RHEA:35331]

Sub-pathway: LL-2,6-diaminopimelate from (S)-tetrahydrodipicolinate (succinylase route)
Step 1 of 3: 2,3,4,5-tetrahydropyridine-2,6-dicarboxylate N-succinyltransferase (EC 2.3.1.117). Genes: dapD (SAMN05216210_0598, A0A1H2EDF9)
  (S)-2,3,4,5-tetrahydrodipicolinate + succinyl-CoA + H2O = (S)-2-succinylamino-6-oxoheptanedioate + CoA [RHEA:17325]
Step 3 of 3: succinyl-diaminopimelate desuccinylase (EC 3.5.1.18). Genes: dapE (SAMN05216210_0594, A0A1H2ECV7)
  N-succinyl-(2S,6S)-2,6-diaminopimelate + H2O = (2S,6S)-2,6-diaminopimelate + succinate [RHEA:22608]

Sub-pathway: DL-2,6-diaminopimelate from LL-2,6-diaminopimelate
Step 1 of 1: diaminopimelate epimerase (EC 5.1.1.7). Genes: dapF (SAMN05216210_3384, A0A1H2HY44)
  (2S,6S)-2,6-diaminopimelate = meso-2,6-diaminopimelate [RHEA:15393]

Sub-pathway: L-lysine from DL-2,6-diaminopimelate
Step 1 of 1: diaminopimelate decarboxylase (EC 4.1.1.20). Genes: lysA (SAMN05216210_3385, A0A1H2HXK1)
  meso-2,6-diaminopimelate + H(+) = L-lysine + CO2 [RHEA:15101]

Pathway: L-lysine biosynthesis via DAP pathway (amino-acid biosynthesis) in Halopseudomonas salegens.
